# Phytohormone action > brassinosteroid

Organism: Eucalyptus grandis
Source: MapMan bin assignment (PLAZA 5.0)

Phytohormone action > brassinosteroid > biosynthesis (12):
- Eucgr.L01750
- Eucgr.L03131
- LOC104419439 (cytochrome P450 85A)
- LOC104419755 (cytochrome P450 90B1)
- LOC104421095 (cytochrome P450 90A1)
- LOC104422041 (cytochrome P450 85A)
- LOC104422043 (cytochrome P450 85A)
- LOC104422045 (cytochrome P450 85A)
- LOC104422732 (3-epi-6-deoxocathasterone 23-monooxygenase CYP90C1)
- LOC104441915 (steroid 5-alpha-reductase DET2)
- LOC104449963 (3-epi-6-deoxocathasterone 23-monooxygenase CYP90D1)
- LOC104454392 (cytochrome P450 90A1)

Phytohormone action > brassinosteroid > perception and signal transduction (28):
- LOC104418186 (systemin receptor SR160)
- LOC104419928 (BRASSINOSTEROID INSENSITIVE 1-associated receptor kinase 1)
- LOC104421359 (serine/threonine-protein phosphatase BSL3)
- LOC104424992 (inactive TPR repeat-containing thioredoxin TTL3)
- LOC104425009 (shaggy-related protein kinase eta)
- LOC104426405 (serine/threonine-protein kinase BSK6)
- LOC104433006 (serine/threonine-protein kinase BRI1-like 2)
- LOC104433092 (serine/threonine-protein kinase BSK6)
- LOC104433946 (serine/threonine-protein phosphatase BSL3)
- LOC104440868 (BES1/BZR1 homolog protein 4)
- LOC104441377 (shaggy-related protein kinase eta)
- LOC104441746 (serine/threonine-protein kinase BSK7)
- LOC104443450 (serine/threonine-protein kinase BSK3)
- LOC104443804 (serine/threonine-protein kinase BSK7)
- LOC104444515 (serine/threonine-protein kinase BSK2)
- LOC104447903 (BRI1 kinase inhibitor 1)
- LOC104448733 (protein BRASSINAZOLE-RESISTANT 1)
- LOC104448911 (serine/threonine-protein kinase BSK1)
- LOC104449063 (receptor-like protein kinase BRI1-like 3)
- LOC104449336 (BRI1 kinase inhibitor 1)
- LOC104450071 (BES1/BZR1 homolog protein 4)
- LOC104450377 (receptor-like protein kinase BRI1-like 3)
- LOC104450799 (somatic embryogenesis receptor kinase 2)
- LOC104451534 (TPR repeat-containing thioredoxin TTL1)
- LOC104453460 (serine/threonine-protein kinase BSK1)
- LOC104453626 (serine/threonine-protein kinase BRI1-like 2)
- LOC104456849 (BES1/BZR1 homolog protein 2-like)
- LOC104457079 (serine/threonine-protein phosphatase BSL1)

Phytohormone action > brassinosteroid > conjugation and degradation (16):
- Eucgr.C03239
- LOC104433359 (cytosolic sulfotransferase 5)
- LOC104427966 (cytosolic sulfotransferase 5)
- Eucgr.J02627
- LOC104441527 (cytosolic sulfotransferase 12)
- LOC104414285 (cytosolic sulfotransferase 12)
- LOC104437406 (cytosolic sulfotransferase 5)
- LOC104422919 (brassinosteroid-related acyltransferase 1)
- LOC104437405 (cytosolic sulfotransferase 13)
- LOC104437404 (cytosolic sulfotransferase 5)
- LOC104440014 (cytosolic sulfotransferase 5)
- LOC104435585 (cytosolic sulfotransferase 12)
- Eucgr.C01647
- LOC104439335 (cytosolic sulfotransferase 13)
- Eucgr.C03130
- Eucgr.C01948

Identifier: 11.3
Parent bin: Phytohormone action
Child terms with annotated genes: Phytohormone action > brassinosteroid > biosynthesis (12); Phytohormone action > brassinosteroid > perception and signal transduction (28); Phytohormone action > brassinosteroid > conjugation and degradation (16)
